Heme O biosynthesis in Metapseudomonas resinovorans NBRC 106553

Class: Porphyrin-containing compound metabolism. Proteins placed by automatic annotation (unreviewed entries).

Sub-pathway: heme O from protoheme
Step 1 of 1: heme o synthase (EC 2.5.1.141). Genes: cyoE (PCA10_00580, S6AE95)
  heme b + (2E,6E)-farnesyl diphosphate + H2O = Fe(II)-heme o + diphosphate [RHEA:28070]
